EMBL GEMs Knoellia flava TL1: Methionine Metabolism
Organism: Knoellia flava TL1
18 reactions and 16 genes.
The model file names no subsystems; reactions are grouped by the subsystem or pathway that their identifiers have in BiGG, VMH, KEGG or MetaCyc, so a group may be only a fragment of its pathway.

1. Homoserine O trans acetylase, EC 2.3.1.31
   Acetyl-CoA + L-Homoserine ⇌ CoA + O Acetyl L homoserine  (cytosol)
   Genes: WP_035947893.1

2. O acetylhomoserine  thiol  lyase, EC 2.5.1.49
   Hydrogen sulfide + O Acetyl L homoserine → Acetate + H+ + L-Homocysteine  (cytosol)

3. Adenosylhomocysteinase, EC 3.3.1.1
   S-Adenosyl-L-homocysteine + H2O ⇌ Adenosine + L-Homocysteine  (cytosol)
   Genes: WP_035948847.1

4. Cystathionine beta synthase, EC 4.2.1.22
   L-Homocysteine + L-Serine → L-Cystathionine + H2O  (cytosol)
   Genes: WP_035948642.1

5. Cystathionine g lyase, EC 4.4.1.1
   L-Cystathionine + H2O → 2-Oxobutanoate + L-Cysteine + Ammonium  (cytosol)
   Genes: WP_035951050.1

6. O-succinylhomoserine lyase (L-cysteine), EC 2.5.1.48
   L-Cysteine + O-Succinyl-L-homoserine → L-Cystathionine + H+ + Succinate  (cytosol)
   Genes: WP_035951050.1 or (WP_035946062.1 and WP_035948028.1)

7. Cystathionine b-lyase, EC 4.4.1.8
   L-Cystathionine + H2O → L-Homocysteine + Ammonium + Pyruvate  (cytosol)
   Genes: WP_035947525.1 or WP_035947908.1

8. Homocysteine S-methyltransferase, EC 2.1.1.10
   S-Adenosyl-L-methionine + L-Homocysteine → S-Adenosyl-L-homocysteine + H+ + L-Methionine  (cytosol)
   Genes: WP_035947846.1 or WP_035949194.1

9. Methionine adenosyltransferase, EC 2.5.1.6
   ATP + H2O + L-Methionine → S-Adenosyl-L-methionine + Phosphate + Diphosphate  (cytosol)
   Genes: WP_035947715.1

10. Methionine oxidation (spontaneous)
   Hydrogen peroxide + L-Methionine → H2O + L-Methionine Sulfoxide  (cytosol)
   Genes: none (spontaneous)

11. L-methionine-S-oxide reductase, EC 1.8.4.14
   L-Methionine Sulfoxide + Reduced thioredoxin → H2O + L-Methionine + Oxidized thioredoxin  (cytosol)
   Genes: (WP_035946403.1 and WP_035948009.1) or (WP_035947488.1 and WP_035948009.1)

12. Methionine oxidation 2 (spontaneous)
   Hydrogen peroxide + L-Methionine → H2O + L-methionine-R-sulfoxide  (cytosol)
   Genes: none (spontaneous)

13. L-methionine-R-sulfoxide reductase, EC 1.8.4.14
   L-methionine-R-sulfoxide + Reduced thioredoxin → H2O + L-Methionine + Oxidized thioredoxin  (cytosol)
   Genes: WP_035948273.1

14. Methionine synthase, EC 2.1.1.13
   5-Methyltetrahydrofolate + L-Homocysteine → H+ + L-Methionine + 5,6,7,8-Tetrahydrofolate  (cytosol)
   Genes: WP_052117196.1

15. METS, EC 2.1.1.13
   5-Methyltetrahydrofolate + L-Homocysteine → L-Methionine + 5,6,7,8-Tetrahydrofolate  (cytosol)
   Genes: WP_052117196.1

16. Homoserine O-succinyltransferase, EC 2.3.1.46
   L-Homoserine + Succinyl-CoA → CoA + O-Succinyl-L-homoserine  (cytosol)

17. O-succinylhomoserine lyase (H2S), EC 2.5.1.48
   Hydrogen sulfide + O-Succinyl-L-homoserine → H+ + L-Homocysteine + Succinate  (cytosol)
   Genes: WP_035951050.1

18. O succinylhomoserine lyase  elimination   reversible, EC 4.2.99.9
   H2O + O-Succinyl-L-homoserine → 2-Oxobutanoate + H+ + Ammonium + Succinate  (cytosol)
   Genes: WP_035951050.1 or (WP_035946062.1 and WP_035948028.1)